DTTP biosynthesis in Jiangella rhizosphaerae

Class: Pyrimidine metabolism. Proteins placed by automatic annotation (unreviewed entries).

Member: thymidylate synthase (EC 2.1.1.45). Genes: thyA (DY240_13885, A0A418KQA9)
  dUMP + (6R)-5,10-methylene-5,6,7,8-tetrahydrofolate = 7,8-dihydrofolate + dTMP [RHEA:12104]
